L-valine degradation in Phtheirospermum japonicum

Class: Amino-acid degradation. Proteins placed by automatic annotation (unreviewed entries).

Member: 3-hydroxyisobutyrate dehydrogenase (EC 1.1.1.31). Genes: PHJA_001739000 (A0A830C9G8)
  3-hydroxy-2-methylpropanoate + NAD(+) = 2-methyl-3-oxopropanoate + NADH + H(+) [RHEA:17681]
